A KEGG organism pathway
Organism: Geobacter sp. M21 (Prokaryotes > Bacteria > Thermodesulfobacteriota > Geobacter)
Projected from a reference pathway through KEGG orthologs, so not all of it need apply to this organism.

Reactions
  Malonyl-CoA + Acyl-carrier protein => Malonyl-[acyl-carrier protein]. Malonyl-CoA + Acyl-carrier protein <=> CoA + Malonyl-[acyl-carrier protein] (R01626, EC 2.3.1.39). Catalysed by [acyl-carrier-protein] S-malonyltransferase: GM21_1155.
  Apo-[acyl-carrier protein] => Acyl-carrier protein. CoA + Apo-[acyl-carrier protein] <=> Adenosine 3',5'-bisphosphate + Acyl-carrier protein (R01625, EC 2.7.8.7). Catalysed by holo-[acyl-carrier protein] synthase: GM21_3023.

Other genes on the map
  GM21_0559: acyl carrier protein [K02078]
  GM21_1157: acyl carrier protein [K02078]

This pathway is Mycolic acid biosynthesis - Geobacter sp. M21.
KEGG pathway gem00074
Class: Metabolism > Lipid metabolism
